2-deoxy-D-ribose 1-phosphate degradation in Corynebacterium pseudotuberculosis C231

Class: Carbohydrate degradation. Proteins placed by automatic annotation (unreviewed entries).

Sub-pathway: D-glyceraldehyde 3-phosphate and acetaldehyde from 2-deoxy-alpha-D-ribose 1-phosphate
Step 2 of 2: deoxyribose-phosphate aldolase (EC 4.1.2.4). Genes: deoC (CPC231_00845, D9QDT7)
  2-deoxy-D-ribose 5-phosphate = D-glyceraldehyde 3-phosphate + acetaldehyde [RHEA:12821]
